Biosynthesis of vancomycin group antibiotics - Candidatus Methylopumilus universalis
KEGG pathway muv01055
Organism: Candidatus Methylopumilus universalis (Prokaryotes > Bacteria > Betaproteobacteria > Methylopumilus)
The steps and any description are KEGG's general ones. This genome's genes are matched to them by orthology.
Only part of this genome's gene assignments is listed here.
Class: Metabolism > Metabolism of terpenoids and polyketides

[Reactions]
  dTDP-glucose => dTDP-4-oxo-6-deoxy-D-glucose. dTDP-glucose <=> dTDP-4-oxo-6-deoxy-D-glucose + H2O (R06513, EC 4.2.1.46). Catalysed by dTDP-glucose 4,6-dehydratase: rfbB (FIT94_04165).
